Clusters of the STRING functional association network
Organism: Brucella intermedia

Mixed, incl. L-methylmalonyl-CoA metabolic process, and Amino acid exporter protein, LeuE-type: OAE46066.1, OAE46067.1, OAE46068.1, OAE46728.1, OAE46729.1
Mixed, incl. Nickel cation transmembrane transporter activity, and Peptide transport: OAE43988.1, OAE43989.1, OAE43990.1, dppD, OAE44198.1, OAE44199.1, oppD, OAE44200.1, OAE44201.1, OAE44202.1, OAE44203.1, OAE42113.1, OAE42114.1, OAE42115.1, OAE42116.1, OAE42117.1, OAE42119.1, OAE39636.1, OAE39637.1, OAE39638.1, OAE39639.1, OAE39640.1, OAE39849.1, OAE39850.1, OAE39851.1, OAE40014.1, OAE39852.1, OAE39853.1, OAE39867.1, OAE39868.1, OAE39869.1, OAE39870.1, OAE39871.1, A7J42_17250, OAE38661.1, OAE38662.1, OAE38663.1, OAE38664.1, OAE38665.1, OAE38892.1, OAE38730.1, OAE36491.1, OAE36492.1, OAE36537.1, OAE36493.1, OAE36494.1, OAE49383.1, OAE49384.1, OAE49385.1, OAE49404.1, OAE49386.1, fabG-2, OAE49388.1
Mixed, incl. Nickel cation transmembrane transporter activity, and Peptide transport: OAE43988.1, OAE43989.1, OAE43990.1, dppD, OAE44198.1, OAE44199.1, oppD, OAE44200.1, OAE44201.1, OAE44202.1, OAE44203.1, OAE42113.1, OAE42114.1, OAE42115.1, OAE42116.1, OAE42117.1, OAE42119.1, OAE39636.1, OAE39637.1, OAE39638.1, OAE39639.1, OAE39640.1, OAE39867.1, OAE39868.1, OAE39869.1, OAE39870.1, OAE39871.1, A7J42_17250, OAE38661.1, OAE38662.1, OAE38663.1, OAE38664.1, OAE38665.1, OAE38892.1, OAE38730.1, OAE36491.1, OAE36492.1, OAE36537.1, OAE36493.1, OAE36494.1, OAE49383.1, OAE49384.1, OAE49385.1, OAE49404.1, OAE49386.1, fabG-2, OAE49388.1
Nickel cation transmembrane transporter activity, and Peptide transport: OAE44198.1, OAE44199.1, oppD, OAE44200.1, OAE44201.1, OAE44202.1, OAE44203.1, OAE42113.1, OAE42114.1, OAE42115.1, OAE42116.1, OAE42117.1, OAE42119.1, OAE39636.1, OAE39637.1, OAE39638.1, OAE39639.1, OAE39640.1, OAE39867.1, OAE39868.1, OAE39869.1, OAE39870.1, OAE39871.1, A7J42_17250, OAE38661.1, OAE38662.1, OAE38663.1, OAE38664.1, OAE38665.1, OAE36491.1, OAE36492.1, OAE36537.1, OAE36493.1, OAE36494.1, OAE49383.1, OAE49384.1, OAE49385.1, OAE49404.1, OAE49386.1, fabG-2, OAE49388.1
Mixed, incl. Nickel cation transmembrane transporter activity, and Oligopeptide/dipeptide ABC transporter, C-terminal: OAE44198.1, OAE44199.1, oppD, OAE44200.1, OAE44201.1, OAE44202.1, OAE44203.1, OAE42113.1, OAE42114.1, OAE42115.1, OAE42116.1, OAE42117.1, OAE42119.1, OAE39636.1, OAE39637.1, OAE39638.1, OAE39639.1, OAE39640.1, OAE39867.1, OAE39868.1, OAE39869.1, OAE39870.1, OAE39871.1, A7J42_17250, OAE38661.1, OAE38662.1, OAE38663.1, OAE38664.1, OAE38665.1, OAE36491.1, OAE36492.1, OAE36537.1, OAE36493.1, OAE36494.1
Mixed, incl. Nickel cation transmembrane transporter activity, and Oligopeptide/dipeptide ABC transporter, C-terminal: OAE42113.1, OAE42114.1, OAE42115.1, OAE42116.1, OAE42117.1, OAE42119.1, OAE39636.1, OAE39637.1, OAE39638.1, OAE39639.1, OAE39640.1, OAE39867.1, OAE39868.1, OAE39869.1, OAE39870.1, OAE39871.1, A7J42_17250, OAE38661.1, OAE38662.1, OAE38663.1, OAE38664.1, OAE38665.1, OAE36491.1, OAE36492.1, OAE36537.1, OAE36493.1, OAE36494.1
Mixed, incl. Nickel cation transmembrane transporter activity, and Solute-binding protein family 5, conserved site: OAE42113.1, OAE42114.1, OAE42115.1, OAE42116.1, OAE42117.1, OAE42119.1, OAE39636.1, OAE39637.1, OAE39638.1, OAE39639.1, OAE39640.1, OAE39867.1, OAE39868.1, OAE39869.1, OAE39870.1, OAE39871.1, A7J42_17250, OAE38661.1, OAE38662.1, OAE38663.1, OAE38664.1, OAE38665.1
Oligopeptide/dipeptide ABC transporter, C-terminal, and Nickel cation transmembrane transporter activity: OAE39636.1, OAE39637.1, OAE39638.1, OAE39639.1, OAE39640.1, OAE39867.1, OAE39868.1, OAE39869.1, OAE39870.1, OAE39871.1, A7J42_17250, OAE38661.1, OAE38662.1, OAE38663.1, OAE38664.1, OAE38665.1
Oligopeptide/dipeptide ABC transporter, C-terminal, and Nickel cation transmembrane transporter activity: OAE39867.1, OAE39868.1, OAE39869.1, OAE39870.1, OAE39871.1, A7J42_17250, OAE38661.1, OAE38662.1, OAE38663.1, OAE38664.1, OAE38665.1
Oligopeptide/dipeptide transporter, C-terminal region, and Oligopeptide transport permease C-like, N-terminal domain: A7J42_17250, OAE38661.1, OAE38662.1, OAE38663.1, OAE38664.1
Oligopeptide/dipeptide ABC transporter, C-terminal, and ABC transporter type 1, GsiC-like, N-terminal domain: OAE39867.1, OAE39868.1, OAE39869.1, OAE39870.1, OAE39871.1
Regulation of DNA replication, and tRNA 5-end processing: dnaA, recF, OAE41083.1, OAE39698.1, rnpA
Mixed, incl. Solute-binding protein family 5, conserved site, and ABC transporter type 1, GsiC-like, N-terminal domain: OAE39636.1, OAE39637.1, OAE39638.1, OAE39639.1, OAE39640.1
Peptide transmembrane transporter activity, and Oligopeptide transport permease C-like, N-terminal domain: OAE42113.1, OAE42114.1, OAE42115.1, OAE42116.1, OAE42117.1, OAE42119.1
Peptide transport, and ABC transporter type 1, GsiC-like, N-terminal domain: OAE36491.1, OAE36492.1, OAE36537.1, OAE36493.1, OAE36494.1
Mixed, incl. Type I phosphodiesterase / nucleotide pyrophosphatase, and Oligopeptide/dipeptide ABC transporter, C-terminal: OAE44198.1, OAE44199.1, oppD, OAE44200.1, OAE44201.1, OAE44202.1
Mixed, incl. glyceraldehyde-3-phosphate dehydrogenase (NAD+) (non-phosphorylating) activity, and Oligopeptide/dipeptide transporter, C-terminal region: OAE49383.1, OAE49384.1, OAE49385.1, OAE49404.1, OAE49386.1, fabG-2, OAE49388.1
Solute-binding protein family 5, conserved site, and Oligopeptide transport permease C-like, N-terminal domain: OAE43988.1, OAE43989.1, OAE43990.1, dppD, OAE38730.1
Mixed, incl. Winged helix DNA-binding domain, and Metalloexopeptidase activity: OAE39849.1, OAE39850.1, OAE39851.1, OAE40014.1, OAE39852.1, OAE39853.1
Mixed, incl. Nickel cation transport, and Oligopeptide transport permease C-like, N-terminal domain: OAE44547.1, OAE44250.1, OAE44251.1, OAE44252.1, OAE44253.1, OAE42177.1, OAE39909.1, OAE39910.1, OAE39911.1, OAE39912.1, OAE39913.1, OAE39914.1, OAE39915.1, OAE39916.1, OAE36453.1, OAE36454.1, OAE36455.1, OAE36456.1, OAE36457.1, OAE36535.1
Mixed, incl. Nickel cation transport, and Oligopeptide transport permease C-like, N-terminal domain: OAE44547.1, OAE44250.1, OAE44251.1, OAE44252.1, OAE44253.1, OAE42177.1, OAE36453.1, OAE36454.1, OAE36455.1, OAE36456.1, OAE36457.1, OAE36535.1
Mixed, incl. Nickel cation transport, and Oligopeptide transport permease C-like, N-terminal domain: OAE36454.1, OAE36455.1, OAE36456.1, OAE36457.1, OAE36535.1
Mixed, incl. Nickel cation transport, and Oligopeptide transport permease C-like, N-terminal domain: OAE44547.1, OAE44250.1, OAE44251.1, OAE44252.1, OAE44253.1
Mixed, incl. Nickel cation transport, and Oligopeptide transport permease C-like, N-terminal domain: OAE39911.1, OAE39912.1, OAE39913.1, OAE39914.1, OAE39915.1
Mixed, incl. Sporulation, and Oligopeptide transport permease C-like, N-terminal domain: OAE38655.1, OAE38656.1, OAE38657.1, OAE38890.1, OAE38658.1
Oligopeptide/dipeptide ABC transporter, C-terminal, and N-terminal TM domain of oligopeptide transport permease C: OAE38627.1, OAE38628.1, OAE38631.1, OAE38632.1, OAE38633.1
Oligopeptide/dipeptide transporter, C-terminal region, and Fluorobenzoate degradation: OAE37099.1, OAE37100.1, OAE37101.1, OAE37102.1, OAE37103.1
DNA polymerase activity, and RNA-DNA hybrid ribonuclease activity: OAE43967.1, OAE44267.1, OAE44410.1, OAE44512.1, holA, dnaQ, dnaX, dnaE2, OAE46314.1, OAE46315.1, OAE46424.1, rnhB, rnhA, dnaE, OAE41103.1, OAE37834.1, OAE49381.1
Mixed, incl. Solute-binding protein family 5, conserved site, and ABC transporter type 1, GsiC-like, N-terminal domain: OAE48034.1, OAE48035.1, OAE48036.1, OAE48038.1, OAE48039.1
DNA polymerase activity: OAE44410.1, holA, dnaQ, dnaX, dnaE2, OAE46314.1, OAE46315.1, OAE46424.1, dnaE, OAE41103.1, OAE49381.1
Peptide transmembrane transporter activity, and Oligopeptide transport permease C-like, N-terminal domain: OAE46761.1, OAE46258.1, OAE46259.1, OAE46260.1, OAE46261.1
Mixed, incl. FAD binding domain, and Oligopeptide transport permease C-like, N-terminal domain: OAE42362.1, OAE42363.1, OAE42364.1, OAE42365.1, OAE42366.1, OAE42367.1
DNA polymerase complex: OAE44410.1, holA, dnaX, dnaE, OAE41103.1
Mixed, incl. Galactose-binding-like domain superfamily, and N-terminal TM domain of oligopeptide transport permease C: OAE38753.1, OAE38754.1, OAE38755.1, OAE38756.1, OAE38757.1
Mixed, incl. 1,6-anhydro-N-acetyl-beta-muramic acid metabolic process, and Beta-lactamase: anmK, OAE36420.1, OAE36421.1, OAE36422.1, OAE36423.1, OAE36424.1, murQ
Mixed, incl. Selenotransferase activity, and IclR helix-turn-helix domain: OAE38592.1, OAE38593.1, OAE38594.1, OAE38595.1, OAE38596.1, OAE38597.1, OAE38887.1
Amino acid ABC transporter, permease protein, 3-TM domain, and Ligand-gated channel activity: OAE46176.1, OAE46199.1, OAE46514.1, OAE42183.1, OAE42184.1, OAE42185.1, OAE42186.1, OAE42206.1, OAE42207.1, OAE42644.1, OAE42208.1, OAE42235.1, OAE42236.1, OAE42237.1, OAE42238.1, OAE42400.1, OAE42401.1, OAE42404.1, OAE42405.1, OAE42406.1, OAE42407.1, OAE40804.1, OAE40823.1, OAE40824.1, OAE40825.1, OAE39845.1, OAE39846.1, OAE39847.1, OAE40017.1, OAE39904.1, OAE39905.1, glnQ, OAE39939.1, OAE39940.1, OAE38579.1, OAE38580.1, OAE38581.1, glnQ-2, OAE38682.1, OAE38683.1, OAE38684.1, glnQ-3, OAE38771.1, OAE38772.1, OAE38773.1, OAE38774.1, OAE49089.1, OAE49063.1, OAE49064.1, OAE49065.1, glnQ-4, OAE37009.1, OAE37010.1, OAE37043.1, A7J42_21835, OAE37070.1, OAE37071.1, OAE37072.1
Amino acid ABC transporter, permease protein, 3-TM domain, and Ligand-gated channel activity: OAE46199.1, OAE42183.1, OAE42184.1, OAE42185.1, OAE42186.1, OAE42206.1, OAE42207.1, OAE42644.1, OAE42208.1, OAE42235.1, OAE42236.1, OAE42237.1, OAE42238.1, OAE42401.1, OAE42404.1, OAE42405.1, OAE42406.1, OAE42407.1, OAE40804.1, OAE40823.1, OAE40824.1, OAE40825.1, OAE39845.1, OAE39846.1, OAE39847.1, OAE40017.1, OAE39904.1, OAE39905.1, glnQ, OAE39939.1, OAE39940.1, OAE38579.1, OAE38580.1, OAE38581.1, glnQ-2, OAE38682.1, OAE38683.1, OAE38684.1, glnQ-3, OAE38771.1, OAE38772.1, OAE38773.1, OAE38774.1, OAE49089.1, OAE49063.1, OAE49064.1, OAE49065.1, glnQ-4, OAE37009.1, OAE37010.1, OAE37043.1
ABC transporter membrane protein permease protein ArtM/GltK/GlnP/TcyL/YhdX-like, and ABC-type amino acid transport system, ATPase component, HisP-type: OAE42206.1, OAE42207.1, OAE42644.1, OAE42208.1, OAE39845.1, OAE39846.1, OAE39847.1, OAE40017.1, OAE39904.1, OAE39905.1, glnQ, OAE39940.1, OAE38579.1, OAE38580.1, OAE38581.1, glnQ-2, OAE38682.1, OAE38683.1, OAE38684.1, glnQ-3, OAE38771.1, OAE38772.1, OAE38773.1, OAE38774.1, glnQ-4, OAE37009.1, OAE37010.1
ABC transporter membrane protein permease protein ArtM/GltK/GlnP/TcyL/YhdX-like, and Ionotropic glutamate receptor, C-terminal: OAE42206.1, OAE42207.1, OAE42644.1, OAE42208.1, OAE40017.1, OAE39904.1, OAE39905.1, glnQ, OAE39940.1, OAE38682.1, OAE38683.1, OAE38684.1, glnQ-3, OAE38771.1, OAE38772.1, OAE38773.1, OAE38774.1, glnQ-4, OAE37009.1, OAE37010.1
